UDP-alpha-D-xylose biosynthesis in Helopsaltes ochotensis

Class: Nucleotide-sugar biosynthesis. Proteins placed by automatic annotation (unreviewed entries).

Sub-pathway: UDP-alpha-D-xylose from UDP-alpha-D-glucuronate
Step 1 of 1: UDP-glucuronate decarboxylase (EC 4.1.1.35). Genes: Uxs1 (LOCOCH_R00933, A0A7L1RXH6)
  UDP-alpha-D-glucuronate + H(+) = UDP-alpha-D-xylose + CO2 [RHEA:23916]
